7,8-dihydroneopterin triphosphate biosynthesis in Notodromas monacha

Class: Cofactor biosynthesis. Proteins placed by automatic annotation (unreviewed entries).

Other members. Genes: NMOB1V02_LOCUS9307 (A0A7R9BWD7)
